Methionine Metabolism in Calderihabitans maritimus KKC1
Subsystem of EMBL GEMs Calderihabitans maritimus KKC1, a genome-scale metabolic model of Calderihabitans maritimus KKC1. It holds 12 reactions and 9 genes.
The model file names no subsystems; reactions are grouped by the subsystem or pathway that their identifiers have in BiGG, VMH, KEGG or MetaCyc, so a group may be only a fragment of its pathway.

1. Homoserine O trans acetylase, EC 2.3.1.31
   Acetyl-CoA + L-Homoserine <=> CoA + O Acetyl L homoserine  (cytosol)
   Genes: WP_088552960.1 or WP_088554426.1 or WP_088554427.1

2. O acetylhomoserine  thiol  lyase, EC 2.5.1.49
   Hydrogen sulfide + O Acetyl L homoserine => Acetate + H+ + L-Homocysteine  (cytosol)
   Genes: WP_088554426.1

3. Adenosylhomocysteinase, EC 3.3.1.1
   S-Adenosyl-L-homocysteine + H2O <=> Adenosine + L-Homocysteine  (cytosol)
   Genes: WP_088555249.1

4. Methionine synthase, EC 2.1.1.13
   5-Methyltetrahydrofolate + L-Homocysteine => H+ + L-Methionine + 5,6,7,8-Tetrahydrofolate  (cytosol)
   Genes: WP_088553310.1

5. Methionine adenosyltransferase, EC 2.5.1.6
   ATP + H2O + L-Methionine => S-Adenosyl-L-methionine + Phosphate + Diphosphate  (cytosol)
   Genes: WP_088554991.1

6. Cytosine 5 methyltransferase, EC 2.1.1.37
   S-Adenosyl-L-methionine + Cytosine <=> S-Adenosyl-L-homocysteine + H+ + 5-Methylcytosine  (cytosol)

7. S-adenosylhomocysteine nucleosidase, EC 3.2.2.9
   S-Adenosyl-L-homocysteine + H2O => Adenine + S-Ribosyl-L-homocysteine  (cytosol)
   Genes: WP_088553024.1

8. Homoserine O-succinyltransferase, EC 2.3.1.46
   L-Homoserine + Succinyl-CoA => CoA + O-Succinyl-L-homoserine  (cytosol)

9. O-succinylhomoserine lyase (L-cysteine), EC 2.5.1.48
   L-Cysteine + O-Succinyl-L-homoserine => L-Cystathionine + H+ + Succinate  (cytosol)
   Genes: WP_088554426.1

10. Cystathionine g lyase, EC 4.4.1.1
   L-Cystathionine + H2O => 2-Oxobutanoate + L-Cysteine + Ammonium  (cytosol)
   Genes: WP_088554772.1

11. Cystathionine b-lyase, EC 4.4.1.8
   L-Cystathionine + H2O => L-Homocysteine + Ammonium + Pyruvate  (cytosol)
   Genes: WP_088554772.1 or WP_088554773.1

12. O-succinylhomoserine lyase (H2S), EC 2.5.1.48
   Hydrogen sulfide + O-Succinyl-L-homoserine => H+ + L-Homocysteine + Succinate  (cytosol)
   Genes: WP_088554426.1